Organism: Schistosoma japonicum. Proteins placed by automatic annotation (unreviewed entries).

Sub-pathway: creatine from L-arginine and glycine
Step 1 of 2: glycine amidinotransferase (EC 2.1.4.1). Genes: Q5DBC6, EWB00_002824 (A0A4Z2DAZ7)
  L-arginine + glycine = guanidinoacetate + L-ornithine [RHEA:13201]

Pathway: creatine biosynthesis (amine and polyamine biosynthesis) in Schistosoma japonicum.
